One subsystem of Psteckii (Penicillium-GEMs), a genome-scale metabolic model of Penicillium steckii: 5 reactions and 2 genes.
The model file names no subsystems; reactions are grouped by the subsystem or pathway that their identifiers have in BiGG, VMH, KEGG or MetaCyc, so a group may be only a fragment of its pathway.

- 2 S-adenosyl-L-methionine + a [glycine-cleavage complex H protein] N6-octanoyl-L-lysine + 2 a reduced [2Fe-2S] ferredoxin + 2 a sulfurated => 2 an oxidized [2Fe-2S] ferredoxin + 2 5'-deoxyadenosine + 2 an unsulfurated + 2 L-methionine + a [glycine-cleavage complex H protein] N6-lipoyl-L-lysine in the CCO-CYTOSOL. no name ENZRXN-22144, encoded by PENSP13T00000005342.
- [pyruvate dehydrogenase E2 lipoyl-carrier protein]-L-lysine + octanoyl-CoA => CoA + H+ + a [pyruvate dehydrogenase E2 protein] N6-octanoyl-L-lysine in the CCO-CYTOSOL. no name ENZRXN-22148, encoded by PENSP13T00000009775.
- 2 S-adenosyl-L-methionine + a [pyruvate dehydrogenase E2 protein] N6-octanoyl-L-lysine + 2 a sulfurated + 2 a reduced [2Fe-2S] ferredoxin => a [pyruvate dehydrogenase E2 protein] N6-lipoyl-L-lysine + 2 an oxidized [2Fe-2S] ferredoxin + 2 an unsulfurated + 2 L-methionine + 2 5'-deoxyadenosine in the CCO-CYTOSOL. no name ENZRXN-22145, encoded by PENSP13T00000005342.
- octanoyl-CoA + [2-oxoglutarate dehydrogenase E2 lipoyl-carrier protein]-L-lysine => H+ + CoA + a [2-oxoglutarate-dehydrogenase E2 protein] N6-octanoyl-L-lysine in the CCO-CYTOSOL. no name ENZRXN-22149, encoded by PENSP13T00000009775.
- 2 a sulfurated + 2 a reduced [2Fe-2S] ferredoxin + 2 S-adenosyl-L-methionine + a [2-oxoglutarate-dehydrogenase E2 protein] N6-octanoyl-L-lysine => a [2-oxoglutarate dehydrogenase E2 protein] N6-lipoyl-L-lysine + 2 an oxidized [2Fe-2S] ferredoxin + 2 L-methionine + 2 an unsulfurated + 2 5'-deoxyadenosine in the CCO-CYTOSOL. no name ENZRXN-22146, encoded by PENSP13T00000005342.

Subsystem: lipoate biosynthesis and incorporation (yeast)